MapMan bin: Phytohormone action > ethylene > biosynthesis > 1-aminocyclopropane-1-carboxylate (ACC) oxidase
Species: Solanum tuberosum
Database: MapMan bin assignment (PLAZA 5.0)
Identifier: 11.5.1.2
Parent bin: Phytohormone action > ethylene > biosynthesis

Genes assigned to this bin (6):
- ACO2 (1-aminocyclopropane-1-carboxylate oxidase)
- LOC102577542 (ACC oxidase)
- LOC102578788 (1-aminocyclopropane-1-carboxylate oxidase 5)
- LOC102582504 (1-aminocyclopropane-1-carboxylate oxidase 5-like)
- LOC102584835 (1-aminocyclopropane-1-carboxylate oxidase-like)
- LOC102592023 (1-aminocyclopropane-1-carboxylate oxidase 2)
